Organism: Thiomicrospira aerophila AL3. Proteins placed by automatic annotation (unreviewed entries).

Other members. Genes: efp (THIAE_04720, W0DRG0)

Pathway: polypeptide chain elongation (protein biosynthesis) in Thiomicrospira aerophila AL3.
